L-leucine degradation in Apteryx owenii

Class: Amino-acid degradation. Proteins placed by automatic annotation (unreviewed entries).

Sub-pathway: (S)-3-hydroxy-3-methylglutaryl-CoA from 3-isovaleryl-CoA
Step 1 of 3: isovaleryl-CoA dehydrogenase (EC 1.3.8.4); short-chain acyl-CoA dehydrogenase (EC 1.3.8.1). Genes: ENSAOWG00000006516.1 (A0A8B9PGS9)
  3-methylbutanoyl-CoA + oxidized [electron-transfer flavoprotein] + H(+) = 3-methylbut-2-enoyl-CoA + reduced [electron-transfer flavoprotein] [RHEA:12276]
  pentanoyl-CoA + oxidized [electron-transfer flavoprotein] + H(+) = (2E)-pentenoyl-CoA + reduced [electron-transfer flavoprotein] [RHEA:43456]
  butanoyl-CoA + oxidized [electron-transfer flavoprotein] + H(+) = (2E)-butenoyl-CoA + reduced [electron-transfer flavoprotein] [RHEA:24004]
  hexanoyl-CoA + oxidized [electron-transfer flavoprotein] + H(+) = (2E)-hexenoyl-CoA + reduced [electron-transfer flavoprotein] [RHEA:43464]
Step 1 of 3: isovaleryl-CoA dehydrogenase (EC 1.3.8.4); short-chain acyl-CoA dehydrogenase (EC 1.3.8.1). Genes: ENSAOWG00000006516.1 (A0A8B9PAE7)
  3-methylbutanoyl-CoA + oxidized [electron-transfer flavoprotein] + H(+) = 3-methylbut-2-enoyl-CoA + reduced [electron-transfer flavoprotein] [RHEA:12276]
  pentanoyl-CoA + oxidized [electron-transfer flavoprotein] + H(+) = (2E)-pentenoyl-CoA + reduced [electron-transfer flavoprotein] [RHEA:43456]
  hexanoyl-CoA + oxidized [electron-transfer flavoprotein] + H(+) = (2E)-hexenoyl-CoA + reduced [electron-transfer flavoprotein] [RHEA:43464]
  butanoyl-CoA + oxidized [electron-transfer flavoprotein] + H(+) = (2E)-butenoyl-CoA + reduced [electron-transfer flavoprotein] [RHEA:24004]
Step 2 of 3: methylcrotonoyl-CoA carboxylase (EC 6.4.1.4). Genes: ENSAOWG00000008656.1 (A0A8B9PK06), ENSAOWG00000013748.1 (A0A8B9Q2Q9)
  3-methylbut-2-enoyl-CoA + hydrogencarbonate + ATP = 3-methyl-(2E)-glutaconyl-CoA + ADP + phosphate + H(+) [RHEA:13589]
